MapMan bin: Protein modification > phosphorylation > CAMK protein kinase superfamily > protein kinase (CDPK)
Species: Populus trichocarpa
Database: MapMan bin assignment (PLAZA 5.0)
Identifier: 18.4.5.4
Parent bin: Protein modification > phosphorylation > CAMK protein kinase superfamily

Genes assigned to this bin (30):
LOC18096084, LOC18098161, LOC18099190, LOC18101083, LOC18104454, LOC18111251, LOC7455608, LOC7458208, LOC7462523, LOC7465144, LOC7465891, LOC7466075, LOC7468058, LOC7468973, LOC7469509, LOC7469597, LOC7469924, LOC7469926, LOC7473631, LOC7475029, LOC7475802, LOC7479055, LOC7479284, LOC7479492, LOC7480116,
LOC7481684, LOC7482325, LOC7484759, LOC7490877, LOC7493997
